Lysine metabolism in Chryseobacterium frigidisoli DSM 26000
Subsystem of EMBL GEMs Chryseobacterium frigidisoli DSM 26000, a genome-scale metabolic model of Chryseobacterium frigidisoli DSM 26000. It holds 6 reactions and 4 genes.
The model file names no subsystems; reactions are grouped by the subsystem or pathway that their identifiers have in BiGG, VMH, KEGG or MetaCyc, so a group may be only a fragment of its pathway.

1. Lysine oxygenase, EC 1.13.12.2
   L-Lysine + O2 -> CO2 + H+ + H2O + 5-Aminopentanamide  (cytosol)

2. APENTAMAH, EC 3.5.1.30
   H2O + 5-Aminopentanamide -> 5-Aminopentanoate + Ammonia  (cytosol)
   Genes: WP_090078879.1

3. 5-aminopentanoate:2-oxoglutarate aminotransferase, EC 2.6.1.48
   2-Oxoglutarate + 5-Aminopentanoate <-> L-Glutamate + 5-Oxopentanoate  (cytosol)

4. Glutarate-semialdehyde:NAD+ oxidoreductase, EC 1.2.1.20
   H2O + NAD+ + 5-Oxopentanoate -> 2 H+ + NADH + Glutarate  (cytosol)
   Genes: WP_090079810.1

5. Glutaryl-CoA synthetase, EC 6.2.1.6
   ATP + CoA + Glutarate -> ADP + Phosphate + Glutaryl-CoA  (cytosol)
   Genes: WP_090078178.1

6. Glutaryl-CoA dehydrogenase (citosol), EC 1.3.99.7
   FAD + H+ + Glutaryl-CoA -> Crotonoyl-CoA + CO2 + FADH2  (cytosol)
   Genes: WP_090078743.1